Lysine metabolism in Arthrobacter luteolus NBRC 107841
Subsystem of EMBL GEMs Arthrobacter luteolus NBRC 107841, a genome-scale metabolic model of Arthrobacter luteolus NBRC 107841. It holds 6 reactions and 7 genes.
The model file names no subsystems; reactions are grouped by the subsystem or pathway that their identifiers have in BiGG, VMH, KEGG or MetaCyc, so a group may be only a fragment of its pathway.

- L-Lysine + O2 => CO2 + H+ + H2O + 5-Aminopentanamide in the cytosol. Lysine oxygenase (EC 1.13.12.2), no gene assigned.
- H2O + 5-Aminopentanamide => 5-Aminopentanoate + Ammonia in the cytosol. APENTAMAH (EC 3.5.1.30), encoded by WP_066298520.1.
- 2-Oxoglutarate + 5-Aminopentanoate <=> L-Glutamate + 5-Oxopentanoate in the cytosol. 5-aminopentanoate:2-oxoglutarate aminotransferase (EC 2.6.1.48), encoded by WP_066298594.1 or WP_066302404.1.
- H2O + NAD+ + 5-Oxopentanoate => 2 H+ + NADH + Glutarate in the cytosol. Glutarate-semialdehyde:NAD+ oxidoreductase (EC 1.2.1.20), encoded by WP_066295455.1 or WP_066299162.1 or WP_066302407.1.
- ATP + CoA + Glutarate => ADP + Phosphate + Glutaryl-CoA in the cytosol. Glutaryl-CoA synthetase (EC 6.2.1.6), no gene assigned.
- FAD + H+ + Glutaryl-CoA => Crotonoyl-CoA + CO2 + FADH2 in the cytosol. Glutaryl-CoA dehydrogenase (citosol) (EC 1.3.99.7), encoded by WP_066296102.1.